Organism: Calamus simplicifolius
Source: MapMan bin assignment (PLAZA 5.0)

CHD1-type factor (1):
CALSI_Maker00009452

CHD3-type factor (1):
CALSI_Maker00025231

MapMan bin: Chromatin organisation > nucleosome remodeling > CHD chromatin remodeling activities
Identifier: 12.4.7
Parent bin: Chromatin organisation > nucleosome remodeling
Child terms with annotated genes: Chromatin organisation > nucleosome remodeling > CHD chromatin remodeling activities > CHD1-type chromatin remodeling factor (CHR5) (1); Chromatin organisation > nucleosome remodeling > CHD chromatin remodeling activities > CHD3-type chromatin remodeling factor (PKL/PKR) (1)
